Pathway: Polyketide sugar unit biosynthesis - Aureimonas sp. SA4125
KEGG pathway auz00523
Organism: Aureimonas sp. SA4125 (Prokaryotes > Bacteria > Alphaproteobacteria > Aureimonas)
The steps and any description are KEGG's general ones. This genome's genes are matched to them by orthology.
Class: Metabolism > Metabolism of terpenoids and polyketides

Reactions:
  dTDP-glucose => dTDP-4-oxo-6-deoxy-D-glucose. dTDP-glucose <=> dTDP-4-oxo-6-deoxy-D-glucose + H2O (R06513, EC 4.2.1.46). Catalysed by dTDP-glucose 4,6-dehydratase: rfbB (Sa4125_14720).
  dTDP-4-dehydro-beta-L-rhamnose => dTDP-L-rhamnose. dTDP-L-rhamnose + NADP+ <=> dTDP-4-dehydro-beta-L-rhamnose + NADPH + H+ (R02777, EC 1.1.1.133). Catalysed by dTDP-4-dehydrorhamnose reductase: Sa4125_14890.
